Glycerol fermentation in Collybiopsis luxurians FD-317 M1

Class: Polyol metabolism. Proteins placed by automatic annotation (unreviewed entries).

Sub-pathway: glycerone phosphate from glycerol (oxidative route)
Step 2 of 2: glycerone kinase (EC 2.7.1.29); triokinase (EC 2.7.1.28). Genes: GYMLUDRAFT_232803 (A0A0D0BFM5)
  dihydroxyacetone + ATP = dihydroxyacetone phosphate + ADP + H(+) [RHEA:15773]
  D-glyceraldehyde + ATP = D-glyceraldehyde 3-phosphate + ADP + H(+) [RHEA:13941]
